# Mismatch repair - Moraxella ovis
KEGG pathway moi03430
Organism: Moraxella ovis (Prokaryotes > Bacteria > other Gammaproteobacteria > Moraxella)
The steps and any description are KEGG's general ones. This genome's genes are matched to them by orthology.
Class: Genetic Information Processing > Replication and repair

Genes
* MOVS_05725: exodeoxyribonuclease VII large subunit [K03601; EC 3.1.11.6]
* MOVS_04030: exodeoxyribonuclease VII [K03602; EC 3.1.11.6]
* MOVS_05100: hypothetical protein [K10857; EC 3.1.11.-]
* MOVS_03560: recombinase RecJ [K07462; EC 3.1.-.-]
* MOVS_08625: hypothetical protein [K03111]
* MOVS_04210: DNA polymerase III subunit alpha [K02337; EC 2.7.7.7]
* MOVS_00010: DNA polymerase III subunit beta [K02338; EC 2.7.7.7]
* MOVS_05275: hypothetical protein [K02343; EC 2.7.7.7]
* MOVS_03590: hypothetical protein [K02340; EC 2.7.7.7]
* MOVS_06310: DNA polymerase III subunit delta' [K02341; EC 2.7.7.7]
* MOVS_09785: DNA polymerase III subunit epsilon [K02342; EC 2.7.7.7]
* MOVS_04970: DNA polymerase III subunit epsilon [K14159; EC 3.1.26.4, 2.7.7.7]
* ligA (MOVS_00590): NAD-dependent DNA ligase LigA [K01972; EC 6.5.1.2]
